Pyridoxal 5'-phosphate salvage in Erpornis zantholeuca

Class: Cofactor metabolism. Proteins placed by automatic annotation (unreviewed entries).

Sub-pathway: pyridoxal 5'-phosphate from pyridoxal
Step 1 of 1: pyridoxal kinase (EC 2.7.1.35). Genes: Pdxk (ERPZAN_R12331, A0A7L2XYS2)
  pyridoxal + ATP = pyridoxal 5'-phosphate + ADP + H(+) [RHEA:10224]
  pyridoxine + ATP = pyridoxine 5'-phosphate + ADP + H(+) [RHEA:25108]
  pyridoxamine + ATP = pyridoxamine 5'-phosphate + ADP + H(+) [RHEA:25104]

Not placed at a step:
Other members. Genes: Pnpo (ERPZAN_R11096, A0A7L2XEM7)
